# Cell wall organisation > lignin > monolignol biosynthesis

Organism: Brassica rapa
Source: MapMan bin assignment (PLAZA 5.0)

Cell wall organisation > lignin > monolignol biosynthesis > hydroxycinnamoyl-CoA:quinate/shikimate O-hydroxycinnamoyltransferase (HCT) (2):
- BraA01t02062Z
- BraA07t27813Z

Cell wall organisation > lignin > monolignol biosynthesis > Cyt-P450 hydroxylase electron supply (6):
BraA01t00738Z, BraA03t14593Z, BraA01t01522Z, BraA03t15018Z, BraA01t01523Z, BraA08t33896Z

Cell wall organisation > lignin > monolignol biosynthesis > p-coumaroyl shikimate/quinate 3'-hydroxylase (C3'H) (4):
- BraA03t11525Z
- BraA04t18581Z
- BraA05t19192Z
- BraA07t30573Z

Cell wall organisation > lignin > monolignol biosynthesis > caffeoyl shikimate esterase (CSE) (1):
- BraA06t23382Z

Cell wall organisation > lignin > monolignol biosynthesis > caffeoyl-CoA 3-O-methyltransferase (CCoA-OMT) (8):
- BraA02t06530Z
- BraA02t06531Z
- BraA08t33678Z
- BraA08t34621Z
- BraA01t01705Z
- BraA08t33114Z
- BraA07t29020Z
- BraA03t15328Z

Cell wall organisation > lignin > monolignol biosynthesis > cinnamoyl-CoA reductase (CCR) (4):
BraA02t07312Z, BraA06t24368Z, BraA07t31993Z, BraA09t41481Z

Cell wall organisation > lignin > monolignol biosynthesis > ferulate 5-hydroxylase (F5H) (4):
BraA01t00240Z BraA03t15477Z BraA06t26270Z BraA06t27740Z

Cell wall organisation > lignin > monolignol biosynthesis > caffeic acid O-methyltransferase (COMT) (5):
BraA02t06115Z, BraA03t10771Z, BraA03t14814Z, BraA10t43240Z, BraA10t43242Z

Cell wall organisation > lignin > monolignol biosynthesis > cinnamyl-alcohol dehydrogenase (3):
BraA01t00409Z, BraA03t15352Z, BraA05t21855Z

Cell wall organisation > lignin > monolignol biosynthesis > Cyt-P450 hydroxylase scaffold protein (MSBP) (6):
- BraA02t06075Z
- BraA04t17526Z
- BraA05t20592Z
- BraA06t24969Z
- BraA06t25739Z
- BraA10t43074Z

Identifier: 21.6.1
Parent bin: Cell wall organisation > lignin
Child terms with annotated genes: Cell wall organisation > lignin > monolignol biosynthesis > hydroxycinnamoyl-CoA:quinate/shikimate O-hydroxycinnamoyltransferase (HCT) (2); Cell wall organisation > lignin > monolignol biosynthesis > Cyt-P450 hydroxylase electron supply (6); Cell wall organisation > lignin > monolignol biosynthesis > p-coumaroyl shikimate/quinate 3'-hydroxylase (C3'H) (4); Cell wall organisation > lignin > monolignol biosynthesis > caffeoyl shikimate esterase (CSE) (1); Cell wall organisation > lignin > monolignol biosynthesis > caffeoyl-CoA 3-O-methyltransferase (CCoA-OMT) (8); Cell wall organisation > lignin > monolignol biosynthesis > cinnamoyl-CoA reductase (CCR) (4); Cell wall organisation > lignin > monolignol biosynthesis > ferulate 5-hydroxylase (F5H) (4); Cell wall organisation > lignin > monolignol biosynthesis > caffeic acid O-methyltransferase (COMT) (5); Cell wall organisation > lignin > monolignol biosynthesis > cinnamyl-alcohol dehydrogenase (3); Cell wall organisation > lignin > monolignol biosynthesis > Cyt-P450 hydroxylase scaffold protein (MSBP) (6)
